Organism: Glycine max
Source: PlantRegMap
Method: promoter scan with the factor's binding motif, no further support

Genes with the motif in their promoter (834):
Glyma.12G178800, Glyma.11G046400, Glyma.12G133500, Glyma.12G235300, Glyma.13G039500, Glyma.04G063100, Glyma.08G224400, Glyma.02G111100, Glyma.08G333700, Glyma.03G139200, Glyma.11G239200, Glyma.05G227500, Glyma.09G153500, Glyma.12G219000, Glyma.15G136800, Glyma.17G252300, Glyma.10G232500, Glyma.20G098200, Glyma.03G217800, Glyma.18G006000, Glyma.06G280900, Glyma.10G141500, Glyma.12G213500, Glyma.03G238600, Glyma.20G205800,
Glyma.04G037200, Glyma.06G255200, Glyma.08G345800, Glyma.18G034600, Glyma.17G262100, Glyma.13G211000, Glyma.14G045300, Glyma.15G201200, Glyma.12G034900, Glyma.04G067200, Glyma.20G192200, Glyma.16G181400, Glyma.13G130900, Glyma.16G108300, Glyma.07G094600, Glyma.06G152100, Glyma.16G030400, Glyma.11G148000, Glyma.10G054900, Glyma.04G221000, Glyma.20G248900, Glyma.14G164300, Glyma.02G216400, Glyma.07G013500, Glyma.02G031300,
Glyma.19G232400, Glyma.06G323100, Glyma.10G274800, Glyma.07G027600, Glyma.01G143900, Glyma.07G020900, Glyma.13G361800, Glyma.13G256200, Glyma.13G288800, Glyma.02G297800, Glyma.09G177900, Glyma.09G279300, Glyma.20G112200, Glyma.03G163300, Glyma.11G067400, Glyma.15G037900, Glyma.11G035200, Glyma.16G211900, Glyma.02G169600, Glyma.11G164600, Glyma.02G004700, Glyma.01G207500, Glyma.01G076000, Glyma.17G006800, Glyma.13G337300,
Glyma.18G021400, Glyma.16G012900, Glyma.02G055800, Glyma.11G220900, Glyma.16G163600, Glyma.03G071100, Glyma.20G004800, Glyma.13G350000, Glyma.15G214100, Glyma.07G257000, Glyma.04G214000, Glyma.01G158500, Glyma.13G004300, Glyma.11G240200, Glyma.06G234700, Glyma.08G006600, Glyma.06G099700, Glyma.20G111300, Glyma.10G280000, Glyma.08G268700, Glyma.13G154400, Glyma.03G099700, Glyma.06G254800, Glyma.08G113100, Glyma.04G105400,
Glyma.18G017200, Glyma.18G170400, Glyma.17G093600, Glyma.07G098500, Glyma.02G064200, Glyma.18G215100, Glyma.20G006600, Glyma.17G054500, Glyma.17G212300, Glyma.06G164600, Glyma.18G199800, Glyma.04G071300, Glyma.18G288000, Glyma.08G053200, Glyma.08G289800, Glyma.13G147300, Glyma.05G026000, Glyma.17G110200, Glyma.19G138400, Glyma.13G213600, Glyma.02G037500, Glyma.17G148600, Glyma.09G054500, Glyma.07G037100, Glyma.13G089500,
Glyma.09G096400, Glyma.13G160400, Glyma.18G152200, Glyma.13G248500, Glyma.16G005200, Glyma.15G089800, Glyma.13G295900, Glyma.18G082400, Glyma.07G242200, Glyma.13G167200, Glyma.08G075200, Glyma.12G041600, Glyma.10G207400, Glyma.02G052400, Glyma.18G059300, Glyma.05G054600, Glyma.03G209400, Glyma.12G238100, Glyma.18G259200, Glyma.19G232000, Glyma.14G175200, Glyma.07G217300, Glyma.13G269500, Glyma.06G142500, Glyma.19G104300,
Glyma.10G199800, Glyma.09G096500, Glyma.16G180200, Glyma.18G267200, Glyma.08G053100, Glyma.13G272300, Glyma.13G246000, Glyma.06G031000, Glyma.U035100, Glyma.06G017300, Glyma.16G089400, Glyma.11G251900, Glyma.06G260900, Glyma.14G109100, Glyma.12G092600, Glyma.05G126500, Glyma.12G188400, Glyma.U014000, Glyma.16G118200, Glyma.06G218900, Glyma.07G160300, Glyma.04G029200, Glyma.03G209600, Glyma.16G115600, Glyma.09G084300,
Glyma.12G041500, Glyma.12G204300, Glyma.U001800, Glyma.08G119300, Glyma.13G183300, Glyma.18G073500, Glyma.10G159700, Glyma.01G187500, Glyma.11G019700, Glyma.01G003300, Glyma.08G066100, Glyma.16G213000, Glyma.18G040500, Glyma.20G021500, Glyma.18G262300, Glyma.12G195600, Glyma.13G362900, Glyma.15G041200, Glyma.10G277800, Glyma.08G113400, Glyma.11G253500, Glyma.03G101900, Glyma.13G133800, Glyma.02G242200, Glyma.04G100400,
Glyma.02G297900, Glyma.16G148200, Glyma.16G002200, Glyma.14G142500, Glyma.08G075600, Glyma.04G094000, Glyma.01G180500, Glyma.07G181900, Glyma.08G342200, Glyma.06G047100, Glyma.09G010200, Glyma.20G167600, Glyma.12G147000, Glyma.15G045700, Glyma.15G159800, Glyma.02G155600, Glyma.16G122600, Glyma.08G184900, Glyma.19G206800, Glyma.20G238100, Glyma.04G115800, Glyma.07G199400, Glyma.04G011600, Glyma.06G095800, Glyma.06G122500,
Glyma.07G045000, Glyma.13G222100, Glyma.08G286200, Glyma.10G159300, Glyma.05G036400, Glyma.10G070700, Glyma.06G238300, Glyma.10G203600, Glyma.11G138500, Glyma.19G149500, Glyma.08G063400, Glyma.19G138600, Glyma.17G237700, Glyma.12G092200, Glyma.14G021400, Glyma.05G013400, Glyma.11G057000, Glyma.09G050800, Glyma.05G208300, Glyma.13G306700, Glyma.16G196300, Glyma.09G150000, Glyma.14G058400, Glyma.14G086700, Glyma.07G166100,
Glyma.02G281300, Glyma.02G169200, Glyma.01G096000, Glyma.09G034500, Glyma.11G054400, Glyma.17G064900, Glyma.03G165800, Glyma.07G187700, Glyma.20G053400, Glyma.06G111400, Glyma.01G127400, Glyma.06G066900, Glyma.09G197700, Glyma.13G177000, Glyma.13G157900, Glyma.09G282500, Glyma.19G158100, Glyma.04G189600, Glyma.01G190100, Glyma.20G086800, Glyma.01G152400, Glyma.06G129300, Glyma.01G178500, Glyma.02G044000, Glyma.04G057400,
Glyma.08G075100, Glyma.13G153400, Glyma.06G287700, Glyma.13G099400, Glyma.01G091100, Glyma.10G062600, Glyma.12G227800, Glyma.11G223300, Glyma.11G141100, Glyma.16G095700, Glyma.09G186500, Glyma.20G117300, Glyma.04G192400, Glyma.17G224900, Glyma.11G115600, Glyma.03G110000, Glyma.12G202500, Glyma.10G175500, Glyma.14G113000, Glyma.20G092200, Glyma.19G177400, Glyma.02G162100, Glyma.18G121600, Glyma.04G038200, Glyma.01G237000,
Glyma.16G208600, Glyma.20G091900, Glyma.12G052100, Glyma.18G101500, Glyma.02G310400, Glyma.14G058900, Glyma.15G171100, Glyma.07G058800, Glyma.06G084200, Glyma.01G066100, Glyma.16G032500, Glyma.16G023400, Glyma.19G120900, Glyma.01G164700, Glyma.05G050400, Glyma.14G082800, Glyma.10G278400, Glyma.04G114300, Glyma.02G134000, Glyma.04G135800, Glyma.05G202200, Glyma.09G025900, Glyma.17G173600, Glyma.08G005500, Glyma.05G195500,
Glyma.08G180800, Glyma.01G135700, Glyma.09G195800, Glyma.13G350700, Glyma.18G203600, Glyma.15G268400, Glyma.18G288100, Glyma.19G192800, Glyma.07G103400, Glyma.15G236000, Glyma.01G066000, Glyma.04G083200, Glyma.18G201100, Glyma.03G220300, Glyma.U007500, Glyma.06G206900, Glyma.05G054900, Glyma.16G092100, Glyma.04G180200, Glyma.12G023800, Glyma.09G052600, Glyma.10G023700, Glyma.14G108100, Glyma.13G076200, Glyma.08G329700,
Glyma.19G114400, Glyma.03G190800, Glyma.06G155300, Glyma.17G252600, Glyma.16G135600, Glyma.18G134000, Glyma.04G073700, Glyma.16G136300, Glyma.04G208700, Glyma.10G290400, Glyma.13G282600, Glyma.11G027700, Glyma.14G114800, Glyma.19G210300, Glyma.04G221400, Glyma.06G070900, Glyma.15G189800, Glyma.18G240900, Glyma.11G011300, Glyma.13G336400, Glyma.18G071100, Glyma.09G235500, Glyma.13G278000, Glyma.01G104100, Glyma.18G079600,
Glyma.15G141400, Glyma.17G233700, Glyma.09G128700, Glyma.08G002200, Glyma.04G175900, Glyma.10G184600, Glyma.17G041600, Glyma.05G061800, Glyma.14G124100, Glyma.11G255400, Glyma.10G078400, Glyma.13G058500, Glyma.09G260900, Glyma.04G199400, Glyma.11G030800, Glyma.15G207200, Glyma.16G098700, Glyma.02G257600, Glyma.03G100400, Glyma.19G215300, Glyma.02G219700, Glyma.14G052300, Glyma.20G137300, Glyma.01G085300, Glyma.03G047500,
Glyma.05G095400, Glyma.07G260900, Glyma.11G006700, Glyma.15G002700, Glyma.12G104800, Glyma.06G286700, Glyma.14G094000, Glyma.07G218100, Glyma.09G243400, Glyma.07G178200, Glyma.07G227500, Glyma.11G122400, Glyma.11G038700, Glyma.08G173800, Glyma.04G209100, Glyma.08G097800, Glyma.04G111300, Glyma.01G059500, Glyma.18G168000, Glyma.03G115400, Glyma.20G078500, Glyma.11G187100, Glyma.12G034100, Glyma.19G004200, Glyma.08G005800,
Glyma.19G160600, Glyma.03G103800, Glyma.15G267800, Glyma.09G245300, Glyma.08G205200, Glyma.15G143500, Glyma.18G190600, Glyma.04G018200, Glyma.14G021900, Glyma.15G023000, Glyma.19G109800, Glyma.03G089700, Glyma.19G221500, Glyma.08G207300, Glyma.08G004200, Glyma.17G125600, Glyma.03G157800, Glyma.11G068500, Glyma.08G343500, Glyma.07G223700, Glyma.10G077600, Glyma.15G262000, Glyma.19G135700, Glyma.10G101200, Glyma.13G312200,
Glyma.03G119400, Glyma.16G039600, Glyma.20G005400, Glyma.15G055500, Glyma.13G236400, Glyma.09G041500, Glyma.10G017800, Glyma.13G290900, Glyma.13G178700, Glyma.09G105100, Glyma.04G081600, Glyma.06G042500, Glyma.06G167900, Glyma.12G221000, Glyma.01G080600, Glyma.06G187600, Glyma.18G202200, Glyma.14G055800, Glyma.01G070600, Glyma.08G011000, Glyma.08G249000, Glyma.01G027300, Glyma.18G037600, Glyma.18G228500, Glyma.10G164600,
Glyma.16G059000, Glyma.06G202700, Glyma.02G253900, Glyma.19G200600, Glyma.13G307400, Glyma.08G165800, Glyma.19G181800, Glyma.04G167700, Glyma.08G009600, Glyma.19G209600, Glyma.12G037900, Glyma.10G240600, Glyma.16G033700, Glyma.03G155800, Glyma.04G082600, Glyma.19G065800, Glyma.09G052900, Glyma.08G058500, Glyma.10G018900, Glyma.06G239400, Glyma.07G195500, Glyma.09G244700, Glyma.14G014800, Glyma.10G154400, Glyma.08G088400,
Glyma.04G136900, Glyma.08G197500, Glyma.01G040500, Glyma.02G282600, Glyma.09G033400, Glyma.05G088500, Glyma.07G153300, Glyma.17G082700, Glyma.08G252100, Glyma.04G116800, Glyma.17G256300, Glyma.20G125900, Glyma.04G092300, Glyma.16G046200, Glyma.03G141200, Glyma.06G271500, Glyma.13G086600, Glyma.11G101500, Glyma.10G093500, Glyma.03G100000, Glyma.12G236100, Glyma.10G111400, Glyma.17G187400, Glyma.05G031400, Glyma.12G126000,
Glyma.17G157100, Glyma.09G145600, Glyma.11G032500, Glyma.14G184300, Glyma.02G002700, Glyma.05G129300, Glyma.03G189100, Glyma.12G010800, Glyma.18G265800, Glyma.19G238500, Glyma.15G080700, Glyma.08G109100, Glyma.12G141400, Glyma.10G144700, Glyma.10G163700, Glyma.07G135000, Glyma.08G133800, Glyma.13G150800, Glyma.08G108000, Glyma.16G115500, Glyma.01G066300, Glyma.20G211000, Glyma.04G255200, Glyma.16G143100, Glyma.07G089900,
Glyma.18G293400, Glyma.09G085400, Glyma.15G049200, Glyma.13G183400, Glyma.08G320900, Glyma.13G369600, Glyma.03G147700, Glyma.03G042300, Glyma.15G081700, Glyma.17G140500, Glyma.16G118600, Glyma.10G292400, Glyma.06G300400, Glyma.19G039000, Glyma.17G133700, Glyma.19G084900, Glyma.05G152400, Glyma.12G234300, Glyma.15G160100, Glyma.15G269900, Glyma.03G209800, Glyma.13G147200, Glyma.03G102100, Glyma.04G210700, Glyma.14G000700,
Glyma.10G110000, Glyma.05G204800, Glyma.18G086000, Glyma.06G236900, Glyma.02G172600, Glyma.08G247800, Glyma.09G009600, Glyma.05G171600, Glyma.05G223200, Glyma.06G064800, Glyma.09G025000, Glyma.13G203400, Glyma.13G127900, Glyma.11G006300, Glyma.06G299200, Glyma.12G123700, Glyma.02G091700, Glyma.08G367500, Glyma.19G217200, Glyma.05G172300, Glyma.06G274600, Glyma.10G288800, Glyma.02G223300, Glyma.13G351700, Glyma.11G004700,
Glyma.14G151900, Glyma.15G141200, Glyma.07G032100, Glyma.18G248600, Glyma.08G110100, Glyma.20G164300, Glyma.17G060700, Glyma.14G084400, Glyma.02G252500, Glyma.04G132200, Glyma.09G069200, Glyma.05G155500, Glyma.02G024100, Glyma.20G021300, Glyma.01G081500, Glyma.10G281500, Glyma.10G047200, Glyma.09G032900, Glyma.14G073100, Glyma.08G030400, Glyma.20G229100, Glyma.16G117200, Glyma.08G282800, Glyma.06G153500, Glyma.16G079700,
Glyma.05G131100, Glyma.07G163200, Glyma.06G006900, Glyma.08G313600, Glyma.19G062500, Glyma.06G184900, Glyma.05G210700, Glyma.11G242300, Glyma.04G114100, Glyma.01G056100, Glyma.15G247900, Glyma.20G171500, Glyma.15G159600, Glyma.07G031700, Glyma.05G176300, Glyma.04G050800, Glyma.13G131000, Glyma.10G186700, Glyma.16G213100, Glyma.18G097900, Glyma.19G185200, Glyma.10G050200, Glyma.10G265400, Glyma.U025000, Glyma.17G240200,
Glyma.14G064800, Glyma.08G220400, Glyma.13G137900, Glyma.11G019400, Glyma.05G232300, Glyma.19G084000, Glyma.10G245700, Glyma.17G210800, Glyma.19G168800, Glyma.09G145800, Glyma.06G244300, Glyma.15G245900, Glyma.12G137800, Glyma.11G240700, Glyma.09G104900, Glyma.18G223800, Glyma.13G189600, Glyma.02G186800, Glyma.15G210700, Glyma.07G023500, Glyma.06G139400, Glyma.12G162400, Glyma.01G106500, Glyma.09G142100, Glyma.12G167800,
Glyma.03G142000, Glyma.15G139400, Glyma.12G104600, Glyma.13G110300, Glyma.20G092100, Glyma.07G224500, Glyma.01G156000, Glyma.06G262600, Glyma.15G085500, Glyma.12G218000, Glyma.05G113800, Glyma.15G079700, Glyma.06G149200, Glyma.02G229600, Glyma.13G156300, Glyma.02G041300, Glyma.08G230700, Glyma.16G179300, Glyma.18G265200, Glyma.07G208300, Glyma.17G012300, Glyma.07G171900, Glyma.14G095300, Glyma.13G207900, Glyma.06G011500,
Glyma.02G032800, Glyma.16G090200, Glyma.13G009200, Glyma.10G197700, Glyma.15G242900, Glyma.02G265200, Glyma.01G209700, Glyma.03G212600, Glyma.10G255000, Glyma.15G049800, Glyma.05G110000, Glyma.10G220900, Glyma.04G098700, Glyma.13G159500, Glyma.18G234200, Glyma.06G269200, Glyma.04G088300, Glyma.19G028200, Glyma.12G190200, Glyma.01G057600, Glyma.14G214400, Glyma.08G074800, Glyma.13G366200, Glyma.07G261800, Glyma.11G026700,
Glyma.01G008100, Glyma.01G101500, Glyma.08G190400, Glyma.07G107100, Glyma.01G013800, Glyma.10G050400, Glyma.14G136700, Glyma.17G211400, Glyma.02G186100, Glyma.06G236800, Glyma.02G129400, Glyma.06G256700, Glyma.18G187800, Glyma.13G267600, Glyma.09G074700, Glyma.04G060700, Glyma.15G102100, Glyma.06G083800, Glyma.17G032800, Glyma.19G179200, Glyma.15G224000, Glyma.04G250700, Glyma.18G274400, Glyma.13G104700, Glyma.11G120100,
Glyma.13G338900, Glyma.12G235600, Glyma.13G242300, Glyma.03G053600, Glyma.19G170400, Glyma.U023300, Glyma.03G142900, Glyma.15G029100, Glyma.13G245500, Glyma.07G175300, Glyma.06G159200, Glyma.05G112600, Glyma.14G032400, Glyma.02G209200, Glyma.06G232700, Glyma.14G109500, Glyma.20G203900, Glyma.06G283700, Glyma.04G138400, Glyma.15G066500, Glyma.14G208800, Glyma.06G316100, Glyma.06G276300, Glyma.03G216100, Glyma.04G128000,
Glyma.12G063100, Glyma.19G129000, Glyma.09G027500, Glyma.18G219700, Glyma.15G218800, Glyma.06G045200, Glyma.06G032900, Glyma.10G168800, Glyma.14G210700, Glyma.18G162300, Glyma.06G219000, Glyma.11G047400, Glyma.12G057300, Glyma.06G073600, Glyma.17G221400, Glyma.18G175100, Glyma.13G025700, Glyma.05G075100, Glyma.13G285600, Glyma.13G294700, Glyma.01G178000, Glyma.08G343700, Glyma.01G156600, Glyma.01G070400, Glyma.20G054400,
Glyma.19G006100, Glyma.11G115700, Glyma.11G119300, Glyma.19G223300, Glyma.13G132200, Glyma.03G060600, Glyma.06G149600, Glyma.09G061000, Glyma.02G284700, Glyma.20G041200, Glyma.14G164600, Glyma.04G123400, Glyma.08G039000, Glyma.07G163600, Glyma.01G202000, Glyma.06G162300, Glyma.18G146600, Glyma.07G208400, Glyma.19G003400, Glyma.09G036300, Glyma.08G288200, Glyma.01G038600, Glyma.09G184400, Glyma.20G067700, Glyma.17G023100,
Glyma.05G107800, Glyma.13G298300, Glyma.06G219600, Glyma.14G159800, Glyma.15G041500, Glyma.17G089300, Glyma.13G123700, Glyma.17G262000, Glyma.09G198400

Regulon: Glyma.15G064000 targets
